One subsystem of EMBL GEMs Actinotignum urinale DSM 15805, a genome-scale metabolic model of Actinotignum urinale DSM 15805: 7 reactions and 7 genes.
The model file names no subsystems; reactions are grouped by the subsystem or pathway that their identifiers have in BiGG, VMH, KEGG or MetaCyc, so a group may be only a fragment of its pathway.

1. Alanyl aminopeptidase (cys-gly), EC 3.4.13.18
   Cys-Gly + H2O -> L-Cysteine + Glycine  (cytosol)
   Genes: WP_022866667.1 or WP_022867001.1

2. Sulfate adenyltransferase, EC 2.7.7.4
   ATP + GTP + H2O + Sulfate -> Adenosine 5'-phosphosulfate + GDP + Phosphate + Diphosphate  (cytosol)
   Genes: WP_022866946.1

3. Adenylyl-sulfate kinase, EC 2.7.1.25
   Adenosine 5'-phosphosulfate + ATP -> ADP + H+ + 3'-Phosphoadenylyl sulfate  (cytosol)
   Genes: WP_022866618.1

4. Phosphoadenylyl-sulfate reductase (thioredoxin), EC 1.8.4.8
   3'-Phosphoadenylyl sulfate + Reduced thioredoxin -> 2 H+ + Adenosine 3',5'-bisphosphate + Sulfite + Oxidized thioredoxin  (cytosol)
   Genes: WP_022866822.1

5. 3',5'-bisphosphate nucleotidase, EC 3.1.3.7
   H2O + Adenosine 3',5'-bisphosphate -> AMP + Phosphate  (cytosol)

6. Serine O-acetyltransferase, EC 2.3.1.30
   Acetyl-CoA + L-Serine <-> O-Acetyl-L-serine + CoA  (cytosol)
   Genes: WP_026421052.1

7. Cysteine synthase, EC 2.5.1.65
   O-Acetyl-L-serine + Hydrogen sulfide -> Acetate + L-Cysteine + H+  (cytosol)
   Genes: WP_022867005.1

Genes: WP_022866618.1, WP_022866667.1, WP_022867001.1, WP_022867005.1, WP_022866822.1, WP_022866946.1, WP_026421052.1

Subsystem: Cysteine Metabolism